Organism: Homo sapiens

Predicted complexes listed under this subunit:
CPB2, [this subunit] [hu.MAP, hu.MAP3]

Subunit: LXN